Isoleucine, leucine, valine biosynthesis in Bergeyella cardium HPQL

Genome GCF_009914665.1 (Bacteroidota); 3 of 11 orthologous groups present.

- LeuA, Isopropylmalate synthase (COG0119; EC 2.3.3.13): DBX24_RS03465 (WP_160223993.1, 282 aa)
- IlvE, Branched-chain amino acid aminotransferase (COG0115; EC 2.6.1.42): DBX24_RS03540 (WP_160224000.1, 202 aa), DBX24_RS07320 (WP_160224720.1, 271 aa), DBX24_RS07945 (WP_160224514.1, 353 aa)
- AspB, Alanine aminotransferase (COG0436; EC 2.6.1.2): DBX24_RS01475 (WP_120488689.1, 399 aa), DBX24_RS02120 (WP_160223827.1, 400 aa)
Not found in this genome: IlvA (COG1171), IlvB (COG0028), IlvH (COG0440), IlvC (COG0059), IlvD (COG0129), LeuC (COG0065), LeuD (COG0066), TyrB (COG1448)
